Lipoprotein biosynthesis (signal peptide cleavage) in Falsiruegeria litorea R37

Class: Protein modification. Proteins placed by automatic annotation (unreviewed entries).

Other members. Genes: lspA (TRL7639_03362, A0A1Y5TFQ8)
